Organism: Homo sapiens
Evidence: text mining, prediction, high-throughput screens or automatic expansion of pathway diagrams; not curated as such by hand

Text-mined or predicted regulation:
AR (Androgen receptor) regulates transcription of [this gene product] [HTRIdb, ReMap, DoRothEA confidence D; PMID 20610535]
Transcription factors without a cited paper, each regulates transcription of [this gene product]: AHR, ATF3, BACH2, BMAL1, CDX2, ESRRA, FOXA2, HHEX, MAFB, MAFF, MNT, NCOA1, NCOA2, NCOA3, NR1H2, NR3C1, ONECUT1, OTX2, PAX6, PDX1, PGR, TCF4, TCF7L2, TEAD1, TEAD4, TFAP2A, TWIST1 [ReMap, DoRothEA confidence D]; ATF4, DUX4 [HOCOMOCO, JASPAR, ReMap, DoRothEA confidence C]; CEBPA [HOCOMOCO, JASPAR, PAZAR, DoRothEA confidence C]; CTCF, E2F1, E2F4, EGR1, GATA2, PRDM14, RUNX1, STAT1, TFAP2C [PAZAR, DoRothEA confidence D]; ESR1 [JASPAR, PAZAR, ReMap, DoRothEA confidence B]; FOXA1, GATA3, HNF4A [PAZAR, ReMap, DoRothEA confidence B]; RFX5 [HOCOMOCO, ReMap, DoRothEA confidence C]; SOX9 [ARACNe-GTEx, ReMap, DoRothEA confidence C]

Target: SYBU
Identifier: Q9NX95
Protein name: Syntabulin